Organism: Setaria italica
Source: MapMan bin assignment (PLAZA 5.0)

Genes assigned to this bin (1):
- Seita.6G141100

MapMan bin: RNA processing > organelle machinery > RNA modification > tRNA modification > GTPase (TrmE)
Identifier: 16.11.3.1.2
Parent bin: RNA processing > organelle machinery > RNA modification > tRNA modification
